Pyrimidine degradation in Halovivax ruber XH-70

Genome GCF_000328525.1 (Euryarchaeota); 7 of 7 orthologous groups present.

- SsuD, Pyrimidine monooxygenase RutA (COG2141; EC 1.14.99.46): HALRU_RS03600 (WP_015300049.1, 335 aa), HALRU_RS06060 (WP_148680455.1, 318 aa), HALRU_RS06665 (WP_015300637.1, 334 aa), HALRU_RS08080 (WP_015300912.1, 335 aa), HALRU_RS12280 (WP_015301713.1, 283 aa), HALRU_RS13205 (WP_015301888.1, 355 aa), HALRU_RS15465 (WP_015302328.1, 343 aa)
- PncA, Ureidoacrylate amidohydrolase (COG1335; EC 3.5.1.110): HALRU_RS00580 (WP_015299476.1, 190 aa)
- RidA, Enamine deaminase RidA (COG0251; EC 3.5.99.10): HALRU_RS09600 (WP_015301189.1, 131 aa), HALRU_RS12235 (WP_015301704.1, 150 aa), HALRU_RS13015 (WP_015301851.1, 126 aa)
- NfnB, Malonic semialdehyde reductase (COG0778; EC 1.1.1.298): HALRU_RS14815 (WP_148680563.1, 282 aa)
- YdfG, 3-hydroxy acid dehydrogenase (COG4221; 1.1.1.298;EC 1.1.1.381): HALRU_RS00285 (WP_015299417.1, 228 aa)
- RutF, NADH-flavin reductase (COG1853; EC 1.5.1.42): HALRU_RS15105 (WP_015302256.1, 197 aa)
- UraA, Xanthine/uracil permease (COG2233): HALRU_RS14990 (WP_015302232.1, 528 aa)
